Organism: Vreelandella sulfidaeris. Proteins placed by automatic annotation (unreviewed entries).

Sub-pathway: D-glyceraldehyde 3-phosphate and glycerone phosphate from D-glucose
Step 2 of 4: glucose-6-phosphate isomerase (EC 5.3.1.9). Genes: pgi (DQ400_16735, A0A365TJ89), pgi (DQ400_02710, A0A365TU86), pgi (DQ400_03030, A0A365TV72)
  alpha-D-glucose 6-phosphate = beta-D-fructose 6-phosphate [RHEA:11816]
Step 3 of 4: diphosphate--fructose-6-phosphate 1-phosphotransferase (EC 2.7.1.90). Genes: pfp (DQ400_01055, A0A365TTA8)
  beta-D-fructose 6-phosphate + diphosphate = beta-D-fructose 1,6-bisphosphate + phosphate + H(+) [RHEA:13613]
Step 4 of 4: fructose-bisphosphate aldolase (EC 4.1.2.13). Genes: DQ400_19060 (A0A365TI43)
  beta-D-fructose 1,6-bisphosphate = D-glyceraldehyde 3-phosphate + dihydroxyacetone phosphate [RHEA:14729]

Sub-pathway: D-glyceraldehyde 3-phosphate from glycerone phosphate
Step 1 of 1: triose-phosphate isomerase (EC 5.3.1.1). Genes: tpiA (DQ400_10485, A0A365TN06)
  D-glyceraldehyde 3-phosphate = dihydroxyacetone phosphate [RHEA:18585]

Sub-pathway: pyruvate from D-glyceraldehyde 3-phosphate
Step 2 of 5: phosphoglycerate kinase (EC 2.7.2.3). Genes: pgk (DQ400_19065, A0A365TI65)
  (2R)-3-phosphoglycerate + ATP = (2R)-3-phospho-glyceroyl phosphate + ADP [RHEA:14801]
Step 3 of 5: phosphoglycerate mutase (2,3-diphosphoglycerate-dependent) (EC 5.4.2.11); phosphoglycerate mutase (2,3-diphosphoglycerate-independent) (EC 5.4.2.12). Genes: gpmI (DQ400_13445, A0A365TNH6)
  (2R)-2-phosphoglycerate = (2R)-3-phosphoglycerate [RHEA:15901]
Step 4 of 5: phosphopyruvate hydratase (EC 4.2.1.11). Genes: eno (DQ400_04875, A0A365TTL2)
  (2R)-2-phosphoglycerate = phosphoenolpyruvate + H2O [RHEA:10164]
Step 5 of 5: pyruvate kinase (EC 2.7.1.40). Genes: pyk (DQ400_16705, A0A365TJQ5), pyk (DQ400_07080, A0A365TQ72)
  pyruvate + ATP = phosphoenolpyruvate + ADP + H(+) [RHEA:18157]

Pathway: glycolysis (carbohydrate degradation) in Vreelandella sulfidaeris.
